Pyrimidine synthesis in Bordetella hinzii F582
Subsystem of AGORA2 Bordetella hinzii F582, a genome-scale metabolic model of Bordetella hinzii F582, version 2.01. It holds 9 reactions and 17 genes.

1. Carbamoyl-Phosphate Synthase (Glutamine-Hydrolysing) (CBPS), EC 6.3.5.5
   2 ATP + L-glutamine + Water + Bicarbonate → 2 ADP + Carbamoyl phosphate + L-glutamate + 2 proton + hydrogenphosphate  (cytosol)
   Genes: Bordetella_hinzii_F582__.RAST.CDS.1556 and Bordetella_hinzii_F582__.RAST.CDS.1557

2. aspartate carbamoyltransferase (ASPCT), EC 2.1.3.2
   L-aspartate + Carbamoyl phosphate → N-Carbamoyl-L-aspartate + proton + hydrogenphosphate  (cytosol)
   Genes: Bordetella_hinzii_F582__.RAST.CDS.1725 or Bordetella_hinzii_F582__.RAST.CDS.4099

3. Dihydroorotase (DHORTS), EC 3.5.2.3
   (S)-dihydroorotate + Water ⇌ N-Carbamoyl-L-aspartate + proton  (cytosol)
   Genes: Bordetella_hinzii_F582__.RAST.CDS.3928 or Bordetella_hinzii_F582__.RAST.CDS.4098 or Bordetella_hinzii_F582__.RAST.CDS.984

4. CTP Synthase (Glutamine) (CTPS2), EC 6.3.4.2
   ATP + L-glutamine + Water + UTP → ADP + CTP + L-glutamate + 2 proton + hydrogenphosphate  (cytosol)
   Genes: Bordetella_hinzii_F582__.RAST.CDS.3237

5. dihydoorotic acid dehydrogenase (quinone8) (DHORD2), EC 1.3.5.2
   (S)-dihydroorotate + Ubiquinone-8 → Orotate + Ubiquinol-8  (cytosol)
   Genes: Bordetella_hinzii_F582__.RAST.CDS.973

6. Orotidine-5-phosphate pyrophosphate phosphoribosyltransferase (OROTPT), EC 2.4.2.10
   Orotate + 5-Phospho-alpha-D-ribose 1-diphosphate → Orotidine 5-phosphate + Diphosphate  (cytosol)
   Genes: Bordetella_hinzii_F582__.RAST.CDS.4253

7. Orotidine-5-Phosphate Decarboxylase (OMPDC), EC 4.1.1.23
   proton + Orotidine 5-phosphate → Carbon dioxide + UMP  (cytosol)
   Genes: Bordetella_hinzii_F582__.RAST.CDS.792

8. dihydroorotic acid (menaquinone-8) (DHORD5), EC 1.3.5.2
   (S)-dihydroorotate + Menaquinone 8 → Menaquinol 8 + Orotate  (cytosol)
   Genes: Bordetella_hinzii_F582__.RAST.CDS.973

9. yUMP synthetase (YUMPS), EC 4.2.1.70
   alpha-D-Ribose 5-phosphate + uracil ⇌ Water + Pseudouridine 5-phosphate  (cytosol)
   Genes: ((Bordetella_hinzii_F582__.RAST.CDS.1788 or Bordetella_hinzii_F582__.RAST.CDS.2708) and Bordetella_hinzii_F582__.RAST.CDS.1363) or (unknown gene and Bordetella_hinzii_F582__.RAST.CDS.3182 and unknown genes and Bordetella_hinzii_F582__.RAST.CDS.1358 and Bordetella_hinzii_F582__.RAST.CDS.3292)

Genes: Bordetella_hinzii_F582__.RAST.CDS.1725, Bordetella_hinzii_F582__.RAST.CDS.4099, Bordetella_hinzii_F582__.RAST.CDS.1556, Bordetella_hinzii_F582__.RAST.CDS.1557, Bordetella_hinzii_F582__.RAST.CDS.3237, Bordetella_hinzii_F582__.RAST.CDS.973, Bordetella_hinzii_F582__.RAST.CDS.3928, Bordetella_hinzii_F582__.RAST.CDS.4098, Bordetella_hinzii_F582__.RAST.CDS.984, Bordetella_hinzii_F582__.RAST.CDS.792, Bordetella_hinzii_F582__.RAST.CDS.4253, Bordetella_hinzii_F582__.RAST.CDS.1788, Bordetella_hinzii_F582__.RAST.CDS.2708, Bordetella_hinzii_F582__.RAST.CDS.1363, Bordetella_hinzii_F582__.RAST.CDS.3182, Bordetella_hinzii_F582__.RAST.CDS.1358, Bordetella_hinzii_F582__.RAST.CDS.3292